chitin degradation III (carnivorous plants)

Organism: Ostreococcus lucimarinus
Source: OlucimarinusCyc enzyme list, placed on PMN pathways by enzyme name (computationally predicted pathway/genome database)

Reaction steps:
1. chitin + H2O => 2 chitodextrin (EC 3.2.1.14; 3.2.1.14-RXN)
   enzyme: endochitinase, encoded by OST_10_014_078

Genes (1): OST_10_014_078

Identifier: PWY-6814
Pathway class: Chitin Degradation
Evidence in the reference record: computational

Summary (from the reference record of this pathway):
A few plants have specialized their physiology to consume and digest insects as a source of nutrients [PMID 20009546]. There are several species of such carnivorous plants, Nepenthes popularly known as the pitcher plant is one such plant. The pitchers are specialized morphological adaptations geared to trap, retain and digest insects [PMID 21135573]. The pitcher contains fluids rich in digestive enzymes and is highly acidic. Studies have shown that, when a prey is trapped, the pH in the picther fluid drops. This is considered a significant step for digestion and absorption of prey-derived nutrients. The lowering of pH or acidification is brought about by proton-pumps. In this study [PMID 11525511], three kinds of pumps were identified which are spatially distributed in the pitchers. Plasma-membrane (PM) H+-ATPase gene, NaPHA3, was considerably higher in the pitchers followed by the putative vacuolar H+-ATPase gene, NaVHA1, or the putative vacuolar H+-pyrophosphatase gene, NaV-HP1. Expression analysis showed that PM H+-ATPase gene, Na-PHA1, was seen in the head cells of digestive glands in the lower part of pitchers, where proton extrusion may occur [PMID 11525511]. Several other enzymes are reported in the pitcher fluids such as beta-D-xylosidase, beta-1,3-glucanase and chitinases. The exact sequence of biochemical digestion of prey is yet to be elucidated, here we have shown a metabolic cluster of reactions that have been characterized so far: a) proton pumps, and b) chitinases from pitchers of Nepenthes [PMID 18183948]. The chitinases are essential for the degradation of the hard chitin exteriors of the insect preys.
